Pathway: Nicotinate and nicotinamide metabolism - Swingsia samuiensis
KEGG pathway ssam00760
Organism: Swingsia samuiensis (Prokaryotes > Bacteria > Alphaproteobacteria > Swingsia)
The steps and any description are KEGG's general ones. This genome's genes are matched to them by orthology.
Class: Metabolism > Metabolism of cofactors and vitamins

NAD biosynthesis, aspartate => quinolinate => NAD (module M00115, complete in this genome)
Step 1: L-Aspartate => Iminoaspartate. L-Aspartate + Oxygen <=> Iminoaspartate + Hydrogen peroxide (R00481, EC 1.4.3.16). Catalysed by L-aspartate oxidase: E3D00_09500.
Step 2: Iminoaspartate => Quinolinate. Quinolinate + 2 H2O + Orthophosphate <=> Iminoaspartate + Glycerone phosphate (R04292, EC 2.5.1.72). Catalysed by quinolinate synthase: nadA (E3D00_09495).
Step 3: Quinolinate => Nicotinate D-ribonucleotide. Nicotinate D-ribonucleotide + Diphosphate + CO2 <=> Quinolinate + 5-Phospho-alpha-D-ribose 1-diphosphate (R03348, EC 2.4.2.19). Catalysed by nicotinate-nucleotide pyrophosphorylase (carboxylating): nadC (E3D00_09505).
Step 4: Nicotinate D-ribonucleotide <=> Deamino-NAD+. ATP + Nicotinate D-ribonucleotide <=> Diphosphate + Deamino-NAD+ (R03005, EC 2.7.7.18). Catalysed by nicotinate-nucleotide adenylyltransferase: E3D00_04840.
Step 5: Deamino-NAD+ => NAD+. ATP + Deamino-NAD+ + L-Glutamine + H2O <=> AMP + Diphosphate + NAD+ + L-Glutamate (R00257, EC 6.3.5.1). Catalysed by NAD+ synthase (glutamine-hydrolysing): E3D00_04760.

Further reactions
* Nicotinate D-ribonucleotide <=> Nicotinate. Nicotinate D-ribonucleotide + Diphosphate + ADP + Orthophosphate <=> Nicotinate + 5-Phospho-alpha-D-ribose 1-diphosphate + ATP + H2O + H+ (R01724, EC 6.3.4.21). Catalysed by nicotinate phosphoribosyltransferase: E3D00_07865.
* Deamino-NAD+ => Nicotinate D-ribonucleotide. Deamino-NAD+ + H2O <=> AMP + Nicotinate D-ribonucleotide (R03004, EC 3.6.1.9). Catalysed by nucleoside triphosphate diphosphatase: mazG (E3D00_06265).
* Nicotinamide => Nicotinate. Nicotinamide + H2O <=> Nicotinate + Ammonia (R01268, EC 3.5.1.19). Catalysed by nicotinamidase/pyrazinamidase: E3D00_00875.
* NAD+ => Nicotinamide D-ribonucleotide. NAD+ + H2O <=> AMP + Nicotinamide D-ribonucleotide (R00103, EC 3.6.1.9). Catalysed by nucleoside triphosphate diphosphatase: mazG.
* Nicotinamide D-ribonucleotide <=> NAD+. ATP + Nicotinamide D-ribonucleotide <=> Diphosphate + NAD+ (R00137, EC 2.7.7.18). Catalysed by nicotinate-nucleotide adenylyltransferase: E3D00_04840.
* NAD+ => NADP+. ATP + NAD+ <=> ADP + NADP+ (R00104, EC 2.7.1.23). Catalysed by NAD+ kinase: E3D00_07150.
* Nicotinamide D-ribonucleotide => Nicotinate D-ribonucleotide. Nicotinamide D-ribonucleotide + H2O <=> Nicotinate D-ribonucleotide + Ammonia (R02322, EC 3.5.1.42). Catalysed by nicotinamide-nucleotide amidase: E3D00_09845.

Modules complete in this genome
* NAD biosynthesis, aspartate => quinolinate => NAD (M00115)
